3-deoxy-D-manno-octulosonate biosynthesis in Bradyrhizobium nanningense

Class: Carbohydrate biosynthesis. Proteins placed by automatic annotation (unreviewed entries).

Sub-pathway: 3-deoxy-D-manno-octulosonate from D-ribulose 5-phosphate
Step 2 of 3: 3-deoxy-8-phosphooctulonate synthase (EC 2.5.1.55). Genes: kdsA (XH99_18460, A0A4V1L1Y7)
  D-arabinose 5-phosphate + phosphoenolpyruvate + H2O = 3-deoxy-alpha-D-manno-2-octulosonate-8-phosphate + phosphate [RHEA:14053]
